1795827.3 (emmamglass/ProbioticsAndWomensHealth): Glycolysis / Gluconeogenesis
Organism: Eikenella longinqua
21 reactions and 27 genes.
The model file names no subsystems; reactions are grouped by the subsystem or pathway that their identifiers have in BiGG, VMH, KEGG or MetaCyc, so a group may be only a fragment of its pathway.
The model names genes by KEGG entries, such as std:SPPN_10495. These are probably homologs, not this organism's own genes.

- Ethanol + NAD ⇌ Acetaldehyde + NADH + H+ in the cytosol. ALCOHOL-DEHYDROG-RXN (EC 1.1.1.1, 1.1.1.71), encoded by std:SPPN_10495 or eex:EZJ17_08320 or gfl:GRFL_0151 or tmo:TMO_b0416.
- H2O + NAD + Acetaldehyde ⇌ NADH + Acetate + 2 H+ in the cytosol. Aldehyde Dehydrogenase, Putative (Aldh) (EC 1.2.1.3, 1.2.1.5), encoded by ecor:SAMEA4412678_1070.
- 1,6-di-O-phosphonato-beta-D-fructofuranose ⇌ Glycerone-phosphate + Glyceraldehyde3-phosphate in the cytosol. 1,6-Diphosphofructose aldolase (EC 4.1.2.13), encoded by eex:EZJ17_07465.
- Glyceraldehyde3-phosphate ⇌ Glycerone-phosphate in the cytosol. Triosephosphate Isomerase (EC 5.3.1.1), encoded by ecor:SAMEA4412678_1502.
- NAD + Phosphate + Glyceraldehyde3-phosphate ⇌ 1,3-Bisphospho-D-glycerate + NADH + H+ in the cytosol. 3-phosphoglyceraldehyde dehydrogenase (EC 1.2.1.12, 1.2.1.59), encoded by eex:EZJ17_03155.
- 3-Phosphoglycerate + ATP ⇌ ADP + 1,3-Bisphospho-D-glycerate in the cytosol. 3-PGK (EC 2.7.2.3), encoded by ecor:SAMEA4412678_1052 or dsd:GD606_04755.
- Dihydrolipoamide-E + NAD ⇌ Enzyme N6-(lipoyl)lysine + NADH + H+ in the cytosol. Enzyme N6-(Dihydrolipoyl)Lysine:Nad+ Oxidoreductase; Dihydrolipoyl Dehydrogenase (EC 1.8.1.4), encoded by ecor:SAMEA4412678_0913 or eex:EZJ17_08590 or ecor:SAMEA4412678_1047.
- 3-Phosphoglycerate ⇌ 2-Phospho-D-glycerate in the cytosol. 2-Phospho-D-glycerate 2,3-phosphomutase (EC 5.4.2.1, 5.4.2.11, 5.4.2.12), encoded by ecor:SAMEA4412678_0262.
- 2-Phospho-D-glycerate ⇌ H2O + Phosphoenolpyruvate in the cytosol. 14-3-2-protein (EC 4.2.1.11), encoded by ecor:SAMEA4412678_1374.
- Oxaloacetate + GTP ⇌ CO2 + GDP + Phosphoenolpyruvate in the cytosol. Gtp:Oxaloacetate Carboxy-Lyase (Adding Gtp;Phosphoenolpyruvate-Forming) (EC 4.1.1.32), encoded by tbz:BK011_03200.
- Glucose-1-phosphate ⇌ D-glucose-6-phosphate in the cytosol. Phosphoglucomutase (EC 5.4.2.2, 5.4.2.5), encoded by eex:EZJ17_04435 or salx:SALLE_v1c03860.
- D-glucose-6-phosphate ⇌ beta-D-Glucose 6-phosphate in the cytosol. Glucose-6-Phosphate Isomerase (EC 5.1.3.15, 5.3.1.9), encoded by ecor:SAMEA4412678_0850 or stek:AXG53_18125.
- beta-D-Glucose + ATP ⇌ beta-D-Glucose 6-phosphate + ADP + H+ in the cytosol. Glucokinase (EC 2.7.1.1, 2.7.1.2), encoded by nwe:SAMEA3174300_0209.
- beta-D-Glucose 6-phosphate ⇌ D-fructose-6-phosphate in the cytosol. Glucose-6-Phosphate Isomerase (EC 5.3.1.9), encoded by ecor:SAMEA4412678_0850.
- ALPHA-D-GLUCOSE + ATP ⇌ 6-O-phosphonato-alpha-D-glucopyranose + ADP + H+ in the cytosol. ATP:alpha-D-glucose 6-phosphotransferase (EC 2.7.1.1, 2.7.1.2), encoded by nwe:SAMEA3174300_0209.
- 6-O-phosphonato-alpha-D-glucopyranose ⇌ 6-O-phosphonato-beta-D-fructofuranose in the cytosol. RXN-6182 (EC 5.3.1.9), encoded by ecor:SAMEA4412678_0850.
- H2O + 1,6-di-O-phosphonato-beta-D-fructofuranose ⇌ Phosphate + 6-O-phosphonato-beta-D-fructofuranose in the cytosol. D-fructose 1,6-diphosphatase (EC 3.1.3.11), encoded by eex:EZJ17_05600.
- Acetyl-CoA + Dihydrolipoamide ⇌ CoA + S-Acetyldihydrolipoamide in the cytosol. DIHYDLIPACETRANS-RXN (EC 2.3.1.12), encoded by eex:EZJ17_06375.
- Lipoamide + 2-Hydroxyethyl-ThPP ⇌ TPP + S-Acetyldihydrolipoamide in the cytosol. 2-(alpha-Hydroxyethyl)thiamine diphosphate:lipoamide (EC 1.2.4.1), encoded by ecor:SAMEA4412678_1522.
- Pyruvate + TPP + H+ → CO2 + 2-Hydroxyethyl-ThPP in the cytosol. pyruvate dehydrogenase E1 component alpha subunit (EC 1.2.4.1, 2.2.1.6, 4.1.1.1), encoded by ecor:SAMEA4412678_1673 or ecor:SAMEA4412678_1674 or rub:GBA63_11955 or ecor:SAMEA4412678_1522.
- Oxaloacetate + ITP → CO2 + Phosphoenolpyruvate + IDP in the cytosol. Itp:Oxaloacetate Carboxy-Lyase (Adding Itp; Phosphoenolpyruvate-Forming) (EC 4.1.1.32), encoded by tbz:BK011_03200.